(S)-allantoin degradation in Planobispora longispora

Class: Nitrogen metabolism. Proteins placed by automatic annotation (unreviewed entries).

Sub-pathway: (S)-ureidoglycolate from allantoate (aminidohydrolase route)
Step 1 of 1: allantoicase (EC 3.5.3.4). Genes: alc (Plo01_06840, A0A8J3W3E6)
  allantoate + H2O = (S)-ureidoglycolate + urea [RHEA:11016]
